Pathway: Fructose and mannose metabolism - Shinella oryzae
KEGG pathway soj00051
Organism: Shinella oryzae (Prokaryotes > Bacteria > Alphaproteobacteria > Shinella)
Derived from the reference map by orthology, which does not show that the pathway is active here.
Only part of this genome's gene assignments is listed here.
Class: Metabolism > Carbohydrate metabolism

GDP-L-Fuc biosynthesis, GDP-Man => GDP-L-Fuc (module M01016, complete in this genome):
1. GDP-mannose => GDP-4-dehydro-6-deoxy-D-mannose. GDP-mannose <=> GDP-4-dehydro-6-deoxy-D-mannose + H2O (R00888, EC 4.2.1.47). Catalysed by GDPmannose 4,6-dehydratase: gmd (K6301_18530).
2. GDP-4-dehydro-6-deoxy-D-mannose => GDP-L-fucose. GDP-L-fucose + NADP+ <=> GDP-4-dehydro-6-deoxy-D-mannose + NADPH + H+ (R05692, EC 1.1.1.271). Catalysed by GDP-L-fucose synthase: K6301_18525.

GDP-Man biosynthesis, Man => GDP-Man (module M01015, partly present):
1. D-Mannose => D-Mannose 6-phosphate. Reaction R01326.
2. D-Mannose 6-phosphate <=> D-Mannose 1-phosphate (R01818, EC 5.4.2.8). Catalysed by phosphomannomutase: K6301_15745.
3. D-Mannose 1-phosphate => GDP-mannose. GTP + D-Mannose 1-phosphate <=> Diphosphate + GDP-mannose (R00885, EC 2.7.7.13). Catalysed by mannose-1-phosphate guanylyltransferase: K6301_13545.

Further reactions:
  D-Fructose => D-Fructose 6-phosphate. ATP + D-Fructose <=> ADP + D-Fructose 6-phosphate (R00760, EC 2.7.1.4). Catalysed by fructokinase: K6301_00665.
  D-Fructose 6-phosphate <=> D-Fructose 1,6-bisphosphate. Diphosphate + D-Fructose 6-phosphate <=> Orthophosphate + D-Fructose 1,6-bisphosphate (R00764, EC 2.7.1.90). Catalysed by diphosphate-dependent phosphofructokinase: K6301_09345.
  D-Fructose 1,6-bisphosphate <=> D-Glyceraldehyde 3-phosphate. D-Fructose 1,6-bisphosphate <=> Glycerone phosphate + D-Glyceraldehyde 3-phosphate (R01068, EC 4.1.2.13). Catalysed by fructose-bisphosphate aldolase, class II: K6301_17670.
  D-Glyceraldehyde 3-phosphate <=> Glycerone phosphate (R01015, EC 5.3.1.1). Catalysed by triosephosphate isomerase (TIM): K6301_19425.
  D-Fructose 1-phosphate <=> Glycerone phosphate + D-Glyceraldehyde (R02568, EC 4.1.2.13). Catalysed by fructose-bisphosphate aldolase, class II: K6301_17670.
  D-Mannose => D-Mannose 6-phosphate. Protein N(pi)-phospho-L-histidine + D-Mannose <=> Protein histidine + D-Mannose 6-phosphate (R02630, EC 2.7.1.191). Catalysed by mannose PTS system EIIA component: K6301_15105.
  L-Rhamnose <=> L-Rhamnulose (R02437, EC 5.3.1.14). Catalysed by L-rhamnose isomerase / sugar isomerase: rhaI (K6301_22175).
  D-Sorbitol <=> D-Fructose. D-Sorbitol + NAD+ <=> D-Fructose + NADH + H+ (R00875, EC 1.1.1.-). Catalysed by galactitol 2-dehydrogenase / sorbitol dehydrogenase: K6301_23645.
  alpha-D-Glucose <=> D-Fructose (R00878, EC 5.3.1.5). Catalysed by xylose isomerase: xylA (K6301_12225).
  L-Fuculose 1-phosphate => (S)-Lactaldehyde + Glycerone phosphate. L-Fuculose 1-phosphate <=> Glycerone phosphate + (S)-Lactaldehyde (R02262, EC 4.1.2.17). Catalysed by L-fuculose-phosphate aldolase: K6301_22985.
  L-Fuconate => 2-Dehydro-3-deoxy-L-fuconate. L-Fuconate <=> 2-Dehydro-3-deoxy-L-fuconate + H2O (R03688, EC 4.2.1.68). Catalysed by L-fuconate dehydratase: K6301_17855.

Modules complete in this genome:
  GDP-L-Fuc biosynthesis, GDP-Man => GDP-L-Fuc (M01016)
